Organism: Lacticaseibacillus nasuensis JCM 17158. Proteins placed by automatic annotation (unreviewed entries).

Sub-pathway: IMP from hypoxanthine
Step 1 of 1: hypoxanthine phosphoribosyltransferase (EC 2.4.2.8). Genes: FD02_GL000705 (A0A0R1JG40)
  IMP + diphosphate = hypoxanthine + 5-phospho-alpha-D-ribose 1-diphosphate [RHEA:17973]
  GMP + diphosphate = guanine + 5-phospho-alpha-D-ribose 1-diphosphate [RHEA:25424]

Pathway: IMP biosynthesis via salvage pathway (purine metabolism) in Lacticaseibacillus nasuensis JCM 17158.
